A KEGG organism pathway
Organism: Petrimonas sp. IBARAKI (Prokaryotes > Bacteria > Bacteroidota > Petrimonas)
Derived from the reference map by orthology, which does not show that the pathway is active here.
Only part of this genome's gene assignments is listed here.

[Reactions]
  3-Oxohexanoyl-CoA <=> Butanoyl-CoA + Acetyl-CoA. Acetyl-CoA + Butanoyl-CoA <=> CoA + 3-Oxohexanoyl-CoA (R01177, EC 2.3.1.9). Catalysed by acetyl-CoA C-acetyltransferase: PEIBARAKI_4143.
  Acetoacetyl-CoA <=> Acetyl-CoA. 2 Acetyl-CoA <=> CoA + Acetoacetyl-CoA (R00238, EC 2.3.1.9). Catalysed by acetyl-CoA C-acetyltransferase: PEIBARAKI_4143.
  Hexadecanoic acid <=> Palmitoyl-CoA. ATP + Hexadecanoic acid + CoA <=> AMP + Palmitoyl-CoA + Diphosphate (R01280, EC 6.2.1.3). Catalysed by long-chain-fatty-acid---CoA ligase: PEIBARAKI_4384, PEIBARAKI_5707, PEIBARAKI_6059, PEIBARAKI_6714.

Name of this pathway: Fatty acid degradation - Petrimonas sp. IBARAKI
KEGG pathway pet00071
Class: Metabolism > Lipid metabolism

[Modules complete in this genome]
  beta-Oxidation, acyl-CoA synthesis (M00086)
